D-erythroascorbate biosynthesis in Piedraia hortae CBS 480.64

Class: Cofactor biosynthesis. Proteins placed by automatic annotation (unreviewed entries).

Sub-pathway: dehydro-D-arabinono-1,4-lactone from D-arabinose
Step 2 of 2: D-arabinono-1,4-lactone oxidase (EC 1.1.3.37). Genes: K470DRAFT_282240 (A0A6A7BYU5)
  D-arabinono-1,4-lactone + O2 = dehydro-D-arabinono-1,4-lactone + H2O2 + H(+) [RHEA:23756]
